Thiamine metabolism in Psychrobacter glaciei
Subsystem of Psychrobacter_glaciei_A27_bc71_testmultiplegenomes (TheMEMOLab/SalmonMicrobialGenomeAtlas_SMGA), a genome-scale metabolic model of Psychrobacter glaciei. It holds 8 reactions and 5 genes.

1. 4-amino-2-methyl-5-phosphomethylpyrimidine synthetase (AMPMS2)
   5-amino-1-(5-phospho-D-ribosyl)imidazole + H2O + NAD+ → 4-Amino-2-methyl-5-phosphomethylpyrimidine + 2 Formate + 3 H+ + NADH  (cytosol)
   Genes: Psychrobacter_glaciei_A27_bc71__testmultiplegenomes.RAST.CDS.282

2. phosphomethylpyrimidine kinase (PMPK), EC 2.7.4.7
   4-Amino-2-methyl-5-phosphomethylpyrimidine + ATP → 2-Methyl-4-amino-5-hydroxymethylpyrimidine diphosphate + ADP  (cytosol)
   Genes: Psychrobacter_glaciei_A27_bc71__testmultiplegenomes.RAST.CDS.399

3. thiamine-phosphate diphosphorylase (TMPPP), EC 2.5.1.3
   2-Methyl-4-amino-5-hydroxymethylpyrimidine diphosphate + 4-Methyl-5-(2-phosphoethyl)-thiazole + H+ → Diphosphate + Thiamin monophosphate  (cytosol)
   Genes: Psychrobacter_glaciei_A27_bc71__testmultiplegenomes.RAST.CDS.1123

4. thiamine-phosphate kinase (TMPK), EC 2.7.4.16
   ATP + Thiamin monophosphate → ADP + Thiamine diphosphate  (cytosol)
   Genes: Psychrobacter_glaciei_A27_bc71__testmultiplegenomes.RAST.CDS.34

5. 4-amino-2-methyl-5-phosphomethylpyrimidine synthetase (AMPMS3)
   5-amino-1-(5-phospho-D-ribosyl)imidazole + S-Adenosyl-L-methionine → 4-Amino-2-methyl-5-phosphomethylpyrimidine + carbon monoxide + 5-Deoxyadenosine + Formate + 2 H+ + L-methionine  (cytosol)
   Genes: Psychrobacter_glaciei_A27_bc71__testmultiplegenomes.RAST.CDS.282

6. thiamine kinase (TMK), EC 2.7.1.89
   ATP + Thiamin → ADP + H+ + Thiamin monophosphate  (cytosol)

7. thiaminase (TMN), EC 3.5.99.2
   H2O + Thiamin → 4-Amino-5-hydroxymethyl-2-methylpyrimidine + 4-Methyl-5-(2-hydroxyethyl)-thiazole + H+  (cytosol)
   Genes: Psychrobacter_glaciei_A27_bc71__testmultiplegenomes.RAST.CDS.2072

8. hydroxymethylpyrimidine kinase (ATP) (HMPK1), EC 2.7.1.49
   4-Amino-5-hydroxymethyl-2-methylpyrimidine + ATP → 4-Amino-2-methyl-5-phosphomethylpyrimidine + ADP + H+  (cytosol)
   Genes: Psychrobacter_glaciei_A27_bc71__testmultiplegenomes.RAST.CDS.399

Genes: Psychrobacter_glaciei_A27_bc71__testmultiplegenomes.RAST.CDS.282, Psychrobacter_glaciei_A27_bc71__testmultiplegenomes.RAST.CDS.399, Psychrobacter_glaciei_A27_bc71__testmultiplegenomes.RAST.CDS.2072, Psychrobacter_glaciei_A27_bc71__testmultiplegenomes.RAST.CDS.34, Psychrobacter_glaciei_A27_bc71__testmultiplegenomes.RAST.CDS.1123